A KEGG organism pathway
Organism: Battus philenor (pipe-vine swallowtail) (Eukaryotes > Animals > Insects > Lepidoptera)
The steps and any description are KEGG's general ones. This genome's genes are matched to them by orthology.

Reactions
3-Methyl-2-oxobutanoic acid => L-Valine. L-Valine + 2-Oxoglutarate <=> 3-Methyl-2-oxobutanoic acid + L-Glutamate (R01214, EC 2.6.1.42). Catalysed by branched-chain amino acid aminotransferase: Bcat (137928602).
(S)-3-Methyl-2-oxopentanoic acid => L-Isoleucine. L-Isoleucine + 2-Oxoglutarate <=> (S)-3-Methyl-2-oxopentanoic acid + L-Glutamate (R02199, EC 2.6.1.42). Catalysed by branched-chain amino acid aminotransferase: Bcat.
L-Threonine => 2-Oxobutanoate. L-Threonine <=> 2-Oxobutanoate + Ammonia (R00996, EC 4.3.1.19). Catalysed by threonine dehydratase: Srr (137919688), 137919696, 137919697, 137920031, 137920032.
L-Leucine <=> 4-Methyl-2-oxopentanoate. L-Leucine + 2-Oxoglutarate <=> 4-Methyl-2-oxopentanoate + L-Glutamate (R01090, EC 2.6.1.42). Catalysed by branched-chain amino acid aminotransferase: Bcat.

Name of this pathway: Valine, leucine and isoleucine biosynthesis - Battus philenor (pipe-vine swallowtail)
KEGG pathway bphi00290
Class: Metabolism > Amino acid metabolism
